Organism: Punica granatum
Source: MapMan bin assignment (PLAZA 5.0)

Activity (4):
PGR031G2221 PGR042G1539 PGR083G1018 PGR142G1931

Activity (7):
PGR044G2006, PGR119G1376, PGR102G1405, PGR004G2405, PGR119G1993, PGR119G0489, PGR083G1219

Activity (8):
PGR044G0096, PGR044G0388, PGR044G0863, PGR044G2005, PGR044G2391, PGR083G1536, PGR102G2589, PGR142G1226

Phytosulfokine activity (8):
PGR102G0577, PGR044G0811, PGR083G2473, PGR004G0933, PGR042G3192, PGR142G2395, PGR119G0348, PGR004G1125

Activity (6):
PGR042G0412, PGR102G1256, PGR102G0300, PGR031G2532, PGR119G1343, PGR083G0638

Activity (5):
PGR004G0705 PGR031G3267 PGR042G3893 PGR044G1443 PGR083G0410

Activity (3):
PGR042G0454, PGR102G1317, PGR142G3493

Activity (8):
PGR042G3431, PGR083G2212, PGR102G0365, PGR102G0519, PGR119G0431, PGR119G1246, PGR119G2183, PGR119G2456

Activity (5):
PGR004G1939, PGR042G0627, PGR042G1232, PGR044G1259, PGR102G0903

Activity (12):
PGR083G0098, PGR142G1325, PGR004G0323, PGR102G0920, PGR083G0187, PGR083G2685, PGR119G2155, PGR042G3981, PGR119G2115, PGR031G3078, PGR042G1660, PGR042G1537

Activity (3):
PGR044G2397, PGR042G2807, PGR142G1963

MapMan bin: Phytohormone action > signalling peptides > NCRP (non-cysteine-rich-peptide) category
Identifier: 11.10.1
Parent bin: Phytohormone action > signalling peptides
Child terms with annotated genes: Phytohormone action > signalling peptides > NCRP (non-cysteine-rich-peptide) category > PIP/PIPL-peptide activity (4); Phytohormone action > signalling peptides > NCRP (non-cysteine-rich-peptide) category > CLE-peptide activity (7); Phytohormone action > signalling peptides > NCRP (non-cysteine-rich-peptide) category > PNP-peptide activity (8); Phytohormone action > signalling peptides > NCRP (non-cysteine-rich-peptide) category > phytosulfokine activity (8); Phytohormone action > signalling peptides > NCRP (non-cysteine-rich-peptide) category > CEP-peptide activity (6); Phytohormone action > signalling peptides > NCRP (non-cysteine-rich-peptide) category > CIF-peptide activity (5); Phytohormone action > signalling peptides > NCRP (non-cysteine-rich-peptide) category > IDL-peptide activity (3); Phytohormone action > signalling peptides > NCRP (non-cysteine-rich-peptide) category > DVL/ROT-peptide activity (8); Phytohormone action > signalling peptides > NCRP (non-cysteine-rich-peptide) category > TDL-peptide activity (5); Phytohormone action > signalling peptides > NCRP (non-cysteine-rich-peptide) category > GLV/RGF/CLEL-peptide activity (12); Phytohormone action > signalling peptides > NCRP (non-cysteine-rich-peptide) category > CLE-TDIF-peptide activity (3)
